Organism: Halarchaeum acidiphilum MH1-52-1. Proteins placed by automatic annotation (unreviewed entries).

Sub-pathway: L-seryl-tRNA(Sec) from L-serine and tRNA(Sec)
Step 1 of 1: serine--tRNA ligase (EC 6.1.1.11). Genes: serS (MBEHAL_1815, U2YVK2)
  tRNA(Sec) + L-serine + ATP = L-seryl-tRNA(Sec) + AMP + diphosphate + H(+) [RHEA:42580]
  tRNA(Ser) + L-serine + ATP = L-seryl-tRNA(Ser) + AMP + diphosphate + H(+) [RHEA:12292]

Pathway: selenocysteinyl-tRNA(Sec) biosynthesis (aminoacyl-trna biosynthesis) in Halarchaeum acidiphilum MH1-52-1.
